N(7)-methylguanine-tRNA biosynthesis in Sphingomonas changnyeongensis

Class: tRNA modification. Proteins placed by automatic annotation (unreviewed entries).

Member: tRNA (guanine(46)-N(7))-methyltransferase (EC 2.1.1.33). Genes: trmB (GVO57_06545, A0A7Z2NW53)
  guanosine(46) in tRNA + S-adenosyl-L-methionine = N(7)-methylguanosine(46) in tRNA + S-adenosyl-L-homocysteine [RHEA:42708]
